Riboflavin biosynthesis in Mucilaginibacter auburnensis

Class: Cofactor biosynthesis. Proteins placed by automatic annotation (unreviewed entries).

Sub-pathway: 2-hydroxy-3-oxobutyl phosphate from D-ribulose 5-phosphate
Step 1 of 1: 3,4-dihydroxy-2-butanone-4-phosphate synthase (EC 4.1.99.12); GTP cyclohydrolase II (EC 3.5.4.25). Genes: ribBA (CLV57_0955, A0A2H9VT13)
  D-ribulose 5-phosphate = (2S)-2-hydroxy-3-oxobutyl phosphate + formate + H(+) [RHEA:18457]
  GTP + 4 H2O = 2,5-diamino-6-hydroxy-4-(5-phosphoribosylamino)-pyrimidine + formate + 2 phosphate + 3 H(+) [RHEA:23704]

Sub-pathway: 5-amino-6-(D-ribitylamino)uracil from GTP
Step 2 of 4: diaminohydroxyphosphoribosylaminopyrimidine deaminase (EC 3.5.4.26); 5-amino-6-(5-phosphoribosylamino)uracil reductase (EC 1.1.1.193). Genes: CLV57_1707 (A0A2H9VV43)
  2,5-diamino-6-hydroxy-4-(5-phosphoribosylamino)-pyrimidine + H2O + H(+) = 5-amino-6-(5-phospho-D-ribosylamino)uracil + NH4(+) [RHEA:21868]
  5-amino-6-(5-phospho-D-ribitylamino)uracil + NADP(+) = 5-amino-6-(5-phospho-D-ribosylamino)uracil + NADPH + H(+) [RHEA:17845]

Sub-pathway: riboflavin from 2-hydroxy-3-oxobutyl phosphate and 5-amino-6-(D-ribitylamino)uracil
Step 1 of 2: 6,7-dimethyl-8-ribityllumazine synthase (EC 2.5.1.78). Genes: ribH (CLV57_0185, A0A2H9VQT9)
  (2S)-2-hydroxy-3-oxobutyl phosphate + 5-amino-6-(D-ribitylamino)uracil = 6,7-dimethyl-8-(1-D-ribityl)lumazine + phosphate + 2 H2O + H(+) [RHEA:26152]
